# Solute transport > carrier-mediated transport > DMT superfamily > NST-TPT group > nucleotide sugar transporter (UTR7)

Organism: Oryza sativa ssp. indica
Source: MapMan bin assignment (PLAZA 5.0)

Genes assigned to this bin (2):
- OsR498G0611747800.01
- OsR498G0204296700.01

Identifier: 24.2.1.1.8
Parent bin: Solute transport > carrier-mediated transport > DMT superfamily > NST-TPT group
